One subsystem of AGORA2 Brevundimonas bacteroides DSM 4726, a genome-scale metabolic model of Brevundimonas bacteroides DSM 4726, version 2.01: 3 reactions and 3 genes.

1. Se-Adenosylselenohomocysteine Hydrolase, EC 3.3.1.1
   Water + Se-Adenosylselenohomocysteine → Adenosine + Selenohomocysteine  (cytosol)
   Genes: g.240103.CDS.176

2. Selanocystathionine Beta-Synthase, EC 4.2.1.22
   Selenohomocysteine + L-serine → Water + Selenocystathionine  (cytosol)
   Genes: g.240103.CDS.183

3. Selenophosphate Synthase, EC 2.7.9.3
   ATP + Water + Selenide → AMP + hydrogenphosphate + Selenophosphate  (cytosol)
   Genes: g.240103.CDS.2560

Subsystem: Selenoamino acid metabolism